MapMan bin: Multi-process regulation > UPR (Unfolded Protein Response) signalling > IRE1-bZIP60 pathway > transcription factor (bZIP60)
Species: Amborella trichopoda
Database: MapMan bin assignment (PLAZA 5.0)
Identifier: 27.11.1.2
Parent bin: Multi-process regulation > UPR (Unfolded Protein Response) signalling > IRE1-bZIP60 pathway

Genes assigned to this bin (1):
- ATR0605G375
